Protoporphyrin-IX biosynthesis in Sinimarinibacterium flocculans

Class: Porphyrin-containing compound metabolism. Proteins placed by automatic annotation (unreviewed entries).

Sub-pathway: 5-aminolevulinate from L-glutamyl-tRNA(Glu)
Step 1 of 2: glutamyl-tRNA reductase (EC 1.2.1.70). Genes: hemA (C8D93_101479, A0A318EGS0)
  (S)-4-amino-5-oxopentanoate + tRNA(Glu) + NADP(+) = L-glutamyl-tRNA(Glu) + NADPH + H(+) [RHEA:12344]
Step 2 of 2: glutamate-1-semialdehyde 2,1-aminomutase (EC 5.4.3.8). Genes: hemL (C8D93_103357, A0A318EBB4)
  (S)-4-amino-5-oxopentanoate = 5-aminolevulinate [RHEA:14265]

Sub-pathway: coproporphyrinogen-III from 5-aminolevulinate
Step 1 of 4: porphobilinogen synthase (EC 4.2.1.24). Genes: C8D93_11168 (A0A318E1V1)
  2 5-aminolevulinate = porphobilinogen + 2 H2O + H(+) [RHEA:24064]
Step 2 of 4: hydroxymethylbilane synthase (EC 2.5.1.61). Genes: hemC (C8D93_1109, A0A318E2C2)
  4 porphobilinogen + H2O = hydroxymethylbilane + 4 NH4(+) [RHEA:13185]
Step 4 of 4: uroporphyrinogen decarboxylase (EC 4.1.1.37). Genes: hemE (C8D93_11150, A0A318E744)
  uroporphyrinogen III + 4 H(+) = coproporphyrinogen III + 4 CO2 [RHEA:19865]

Sub-pathway: protoporphyrinogen-IX from coproporphyrinogen-III (O2 route)
Step 1 of 1: coproporphyrinogen oxidase (EC 1.3.3.3). Genes: hemF (C8D93_107149, A0A318EAP7)
  coproporphyrinogen III + O2 + 2 H(+) = protoporphyrinogen IX + 2 CO2 + 2 H2O [RHEA:18257]

Sub-pathway: protoporphyrin-IX from protoporphyrinogen-IX
Step 1 of 1. Genes: C8D93_102294 (A0A318EIK7)
  protoporphyrinogen IX + 3 A = protoporphyrin IX + 3 AH2 [RHEA:62000]
